N-acetylneuraminate degradation in Edaphobacter modestus

Class: Amino-sugar metabolism. Proteins placed by automatic annotation (unreviewed entries).

Sub-pathway: D-fructose 6-phosphate from N-acetylneuraminate
Step 3 of 5: N-acylglucosamine-6-phosphate 2-epimerase (EC 5.1.3.9). Genes: BDD14_4517 (A0A4Q7YYG0)
  an N-acyl-D-glucosamine 6-phosphate = an N-acyl-D-mannosamine 6-phosphate [RHEA:23932]
